IMP biosynthesis via de novo pathway in Anaerotruncus massiliensis (ex Liu et al. 2021)

Class: Purine metabolism. Proteins placed by automatic annotation (unreviewed entries).

Sub-pathway: N(1)-(5-phospho-D-ribosyl)glycinamide from 5-phospho-alpha-D-ribose 1-diphosphate
Step 1 of 2: amidophosphoribosyltransferase (EC 2.4.2.14). Genes: purF (D4A47_07320, A0A498CRC5)
  5-phospho-beta-D-ribosylamine + L-glutamate + diphosphate = 5-phospho-alpha-D-ribose 1-diphosphate + L-glutamine + H2O [RHEA:14905]
Step 2 of 2: phosphoribosylamine--glycine ligase (EC 6.3.4.13). Genes: purD (D4A47_07345, A0A498CV94)
  5-phospho-beta-D-ribosylamine + glycine + ATP = N(1)-(5-phospho-beta-D-ribosyl)glycinamide + ADP + phosphate + H(+) [RHEA:17453]

Sub-pathway: N(2)-formyl-N(1)-(5-phospho-D-ribosyl)glycinamide from N(1)-(5-phospho-D-ribosyl)glycinamide (10-formyl THF route)
Step 1 of 1: phosphoribosylglycinamide formyltransferase 1 (EC 2.1.2.2). Genes: purN (D4A47_07330, A0A498CPA7)
  N(1)-(5-phospho-beta-D-ribosyl)glycinamide + (6R)-10-formyltetrahydrofolate = N(2)-formyl-N(1)-(5-phospho-beta-D-ribosyl)glycinamide + (6S)-5,6,7,8-tetrahydrofolate + H(+) [RHEA:15053]

Sub-pathway: 5-amino-1-(5-phospho-D-ribosyl)imidazole from N(2)-formyl-N(1)-(5-phospho-D-ribosyl)glycinamide
Step 2 of 2: phosphoribosylformylglycinamidine cyclo-ligase (EC 6.3.3.1). Genes: purM (D4A47_07325, A0A498CP72)
  2-formamido-N(1)-(5-O-phospho-beta-D-ribosyl)acetamidine + ATP = 5-amino-1-(5-phospho-beta-D-ribosyl)imidazole + ADP + phosphate + H(+) [RHEA:23032]

Sub-pathway: 5-amino-1-(5-phospho-D-ribosyl)imidazole-4-carboxylate from 5-amino-1-(5-phospho-D-ribosyl)imidazole (N5-CAIR route)
Step 2 of 2: 5-(carboxyamino)imidazole ribonucleotide mutase (EC 5.4.99.18). Genes: purE (D4A47_07310, A0A498CLX2)
  5-carboxyamino-1-(5-phospho-D-ribosyl)imidazole + H(+) = 5-amino-1-(5-phospho-D-ribosyl)imidazole-4-carboxylate [RHEA:13193]

Sub-pathway: 5-amino-1-(5-phospho-D-ribosyl)imidazole-4-carboxamide from 5-amino-1-(5-phospho-D-ribosyl)imidazole-4-carboxylate
Step 1 of 2: phosphoribosylaminoimidazolesuccinocarboxamide synthase (EC 6.3.2.6). Genes: purC (D4A47_07315, A0A498CM16)
  5-amino-1-(5-phospho-D-ribosyl)imidazole-4-carboxylate + L-aspartate + ATP = (2S)-2-[5-amino-1-(5-phospho-beta-D-ribosyl)imidazole-4-carboxamido]succinate + ADP + phosphate + 2 H(+) [RHEA:22628]
Step 2 of 2: adenylosuccinate lyase (EC 4.3.2.2). Genes: D4A47_01995 (A0A498CR70)
  N(6)-(1,2-dicarboxyethyl)-AMP = fumarate + AMP [RHEA:16853]
  (2S)-2-[5-amino-1-(5-phospho-beta-D-ribosyl)imidazole-4-carboxamido]succinate = 5-amino-1-(5-phospho-beta-D-ribosyl)imidazole-4-carboxamide + fumarate [RHEA:23920]
